Gluconeogenesis in Aquimarina AD10

Genome GCF_003443715.1 (Bacteroidota); 2 of 6 orthologous groups present.

- PckA, Phosphoenolpyruvate carboxykinase, ATP-dependent (COG1866; EC 4.1.1.49): D1816_RS18375 (WP_066315965.1, 538 aa)
- Fbp, Fructose-1,6-bisphosphatase (COG0158; EC 3.1.3.11): D1816_RS14265 (WP_066314914.1, 332 aa)
Not found in this genome: PpsA (COG0574), PckG (COG1274), FbpC (COG3855), SuhB (COG0483)
